Pyridoxine 5'-phosphate biosynthesis in Xenorhabdus nematophila ATCC 19061

Class: Cofactor biosynthesis. Proteins placed by automatic annotation (unreviewed entries).

Sub-pathway: pyridoxine 5'-phosphate from D-erythrose 4-phosphate
Step 1 of 5: erythrose-4-phosphate dehydrogenase (EC 1.2.1.72). Genes: epd (XNC1_3027, D3VK22)
  D-erythrose 4-phosphate + NAD(+) + H2O = 4-phospho-D-erythronate + NADH + 2 H(+) [RHEA:12056]
Step 2 of 5: 4-phosphoerythronate dehydrogenase (EC 1.1.1.290). Genes: pdxB (XNC1_3168, D3VKW2)
  4-phospho-D-erythronate + NAD(+) = (R)-3-hydroxy-2-oxo-4-phosphooxybutanoate + NADH + H(+) [RHEA:18829]
Step 4 of 5: 4-hydroxythreonine-4-phosphate dehydrogenase (EC 1.1.1.262). Genes: pdxA (XNC1_4064, D3VCQ4)
  4-(phosphooxy)-L-threonine + NAD(+) = 3-amino-2-oxopropyl phosphate + CO2 + NADH [RHEA:32275]
Step 5 of 5: pyridoxine 5'-phosphate synthase (EC 2.6.99.2). Genes: pdxJ (XNC1_3276, D3VLK2)
  3-amino-2-oxopropyl phosphate + 1-deoxy-D-xylulose 5-phosphate = pyridoxine 5'-phosphate + phosphate + 2 H2O + H(+) [RHEA:15265]
